L-tyrosine biosynthesis III

Organism: Phyllostachys edulis
Source: MosobambooCyc enzyme list, placed on PMN pathways by enzyme name (computationally predicted pathway/genome database)

Reaction steps:
1. chorismate => prephenate (EC 5.4.99.5; CHORISMATEMUT-RXN)
   enzyme: chorismate mutase, encoded by PH02Gene00760, PH02Gene04804, PH02Gene26441, PH02Gene42959, PH02Gene35239, PH02Gene28902, PH02Gene20527, PH02Gene24639
2. prephenate + L-aspartate <=> L-arogenate + oxaloacetate (EC 2.6.1.78; PREPHENATE-ASP-TRANSAMINE-RXN)
   no enzyme is linked to this step in the database
3. prephenate + L-glutamate <=> L-arogenate + 2-oxoglutarate (EC 2.6.1.79; PREPHENATE-TRANSAMINE-RXN)
   no enzyme is linked to this step in the database
   follows step 1
4. L-arogenate + NAD+ => L-tyrosine + CO2 + NADH (EC 1.3.1.43; CYCLOHEXADIENYL-DEHYDROGENASE-RXN)
   enzyme: arogenate dehydrogenase, encoded by PH02Gene01709, PH02Gene37068, PH02Gene46256, PH02Gene02823, PH02Gene02825
   follows step 2

Genes (13): PH02Gene00760, PH02Gene04804, PH02Gene26441, PH02Gene42959, PH02Gene35239, PH02Gene28902, PH02Gene20527, PH02Gene24639, PH02Gene01709, PH02Gene37068, PH02Gene46256, PH02Gene02823, PH02Gene02825

Identifier: PWY-6120
Pathway class: L-tyrosine Biosynthesis
Expected taxonomic range: Embryophyta; Fungi; Bacteria
References: PMID 12354106, 4206476, 4379953, 15171683, 2590341

Summary (from the reference record of this pathway):
General Background The three aromatic amino acids, L-tryptophan, L-tyrosine, and L-phenylalanine, derived from the common precursor chorismate, are constituents of proteins, and precursors of many plant secondary metabolites. Two steps are required for conversion of prephenate to L-tyrosine: a dehydrogenation/decarboxylation and a transamination. Two possible routes for this conversion are known. In the route described in tyrosine biosynthesis I the decarboxylation occurs first, resulting in the intermediate 4-hydroxyphenylpyruvate, followed by a transamination to L-tyrosine. In the second route, described here, transamination occurs first, resulting in formation of L-arogenate, which is subsequently decarboxylated to L-tyrosine. While the first route has been confirmed in many microorganisms, including E.coli and yeast, some other bacteria, including cyanobacteria, as well as many plants, employ the arogenate route [PMID 4206476, 3298985]. The two routes have been reported to co-exist in many microorganisms. In addition, the 4-hydroxyphenylpyruvate route cannot be completely ruled out for plants based on these facts: 1) early studies detected prephenate dehydrogenase activity in mung bean shoots [PMID 4379953]. 2) the Arabidopsis arogenate dehydrogenase TyrAAT2 presents a weak prephenate dehydrogenase activity [PMID 12354106], even though the high Km for prephenate and low specific activity of prephenate dehydrogenase reaction indicates the reaction is unlikely physiologically significant. Two types of arogenate dehydrogenase are known, that utilze either NADP+ or NAD+. These two types are described by the pathways tyrosine biosynthesis II and tyrosine biosynthesis III, respectively. About This Pathway The two key reactions in this pathway are catalyzed by the enzymes prephenate aminotransferase and arogenate dehydrogenase, respectively. Arogenate is the branch-point and the immediate precursor for the synthesis of both tyrosine and phenylalanine. Arogenate dehydrogenase is the key enzyme channeling arogenate towards tyrosine synthesis. Its activity is strongly feedback inhibited by tyrosine. The Arabidopsis arogenate dehydrogenase [PMID 12354106], as well as the enzyme from the cyanobacterium Synechocystis sp. PCC 6803 [PMID 15171683], are strictly NADP-dependent (see tyrosine biosynthesis II). The enzymes from maize and the actinobacterium Actinoplanes missouriensis [PMID 2590341] are strictly NAD-dependent.
